Organism: Smithornis capensis. Proteins placed by automatic annotation (unreviewed entries).

Sub-pathway: D-glyceraldehyde 3-phosphate and beta-D-fructose 6-phosphate from D-ribose 5-phosphate and D-xylulose 5-phosphate (non-oxidative stage)
Step 2 of 3: transaldolase (EC 2.2.1.2). Genes: Taldo1 (SMICAP_R13723, A0A7K8QYQ6)
  D-sedoheptulose 7-phosphate + D-glyceraldehyde 3-phosphate = D-erythrose 4-phosphate + beta-D-fructose 6-phosphate [RHEA:17053]

Sub-pathway: D-ribulose 5-phosphate from D-glucose 6-phosphate (oxidative stage)
Step 2 of 3: 6-phosphogluconolactonase (EC 3.1.1.31); glucose-6-phosphate dehydrogenase (NADP(+)) (EC 1.1.1.49); glucose-6-phosphate dehydrogenase [NAD(P)(+)] (EC 1.1.1.363); glucose 1-dehydrogenase [NAD(P)(+)] (EC 1.1.1.47). Genes: H6pd (SMICAP_R00198, A0A7K8QIE1)
  6-phospho-D-glucono-1,5-lactone + H2O = 6-phospho-D-gluconate + H(+) [RHEA:12556]
  D-glucose 6-phosphate + NADP(+) = 6-phospho-D-glucono-1,5-lactone + NADPH + H(+) [RHEA:15841]
  D-glucose 6-phosphate + NAD(+) = 6-phospho-D-glucono-1,5-lactone + NADH + H(+) [RHEA:38215]
  D-glucose + NADP(+) = D-glucono-1,5-lactone + NADPH + H(+) [RHEA:14405]
  2-deoxy-D-glucose 6-phosphate + NAD(+) = 2-deoxy-6-phospho-D-glucono-1,5-lactone + NADH + H(+) [RHEA:62064]
  2-deoxy-D-glucose 6-phosphate + NADP(+) = 2-deoxy-6-phospho-D-glucono-1,5-lactone + NADPH + H(+) [RHEA:62068]
  D-glucose 6-sulfate + NADP(+) = 6-sulfo-D-glucono-1,5-lactone + NADPH + H(+) [RHEA:62080]
  D-glucose + NAD(+) = D-glucono-1,5-lactone + NADH + H(+) [RHEA:14293]
  D-galactose 6-phosphate + NAD(+) = 6-phospho-D-galactono-1,5-lactone + NADH + H(+) [RHEA:62076]
  D-glucosamine 6-phosphate + NADP(+) = 2-amino-2-deoxy-6-phospho-D-glucono-1,5-lactone + NADPH + 2 H(+) [RHEA:62088]
  D-galactose 6-phosphate + NADP(+) = 6-phospho-D-galactono-1,5-lactone + NADPH + H(+) [RHEA:62072]
Step 3 of 3: phosphogluconate dehydrogenase (NADP(+)-dependent, decarboxylating) (EC 1.1.1.44). Genes: Pgd (SMICAP_R00204, A0A7K8QK72)
  6-phospho-D-gluconate + NADP(+) = D-ribulose 5-phosphate + CO2 + NADPH [RHEA:10116]

Not placed at a step:
Other members. Genes: Rpia (SMICAP_R01865, A0A7K8QCU3)

Pathway: pentose phosphate pathway (carbohydrate degradation) in Smithornis capensis.
